Organism: Geobacillus kaustophilus HTA426. Proteins placed by automatic annotation (unreviewed entries).

Member: aminopyrimidine aminohydrolase (EC 3.5.99.2). Genes: GK0618 (Q5L2C7)
  4-amino-5-aminomethyl-2-methylpyrimidine + H2O = 4-amino-5-hydroxymethyl-2-methylpyrimidine + NH4(+) [RHEA:31799]
  thiamine + H2O = 5-(2-hydroxyethyl)-4-methylthiazole + 4-amino-5-hydroxymethyl-2-methylpyrimidine + H(+) [RHEA:17509]

Pathway: thiamine diphosphate biosynthesis (cofactor biosynthesis) in Geobacillus kaustophilus HTA426.
